FoF1-type ATP synthase in Arthrobacter alpinus A3

Genome GCF_000755585.2 (Actinomycetota); 8 of 12 orthologous groups present.

- AtpA, FoF1-type ATP synthase, alpha subunit (COG0056; EC 7.1.2.2): MB46_RS10850 (WP_044571612.1, 545 aa)
  ATP + H2O + 4 H(+)(in) = ADP + phosphate + 5 H(+)(out)
- AtpD, FoF1-type ATP synthase, beta subunit (COG0055; EC 7.1.2.2): MB46_RS10840 (WP_044571608.1, 486 aa)
  ATP + H2O + 4 H(+)(in) = ADP + phosphate + 5 H(+)(out)
- AtpG, FoF1-type ATP synthase, gamma subunit (COG0224; EC 7.1.2.2): MB46_RS10845 (WP_044571609.1, 297 aa)
  ATP + H2O + 4 H(+)(in) = ADP + phosphate + 5 H(+)(out)
- AtpH, FoF1-type ATP synthase, delta subunit (COG0712; EC 7.1.2.2): MB46_RS10855 (WP_044571615.1, 271 aa)
  ATP + H2O + 4 H(+)(in) = ADP + phosphate + 5 H(+)(out)
- AtpC, FoF1-type ATP synthase, epsilon subunit (COG0355; EC 7.1.2.2): MB46_RS10835 (WP_044571607.1, 96 aa)
  ATP + H2O + 4 H(+)(in) = ADP + phosphate + 5 H(+)(out)
- AtpB, FoF1-type ATP synthase, membrane subunit a (COG0356; EC 7.1.2.2): MB46_RS10870 (WP_044571621.1, 270 aa)
  ATP + H2O + 4 H(+)(in) = ADP + phosphate + 5 H(+)(out)
- AtpF, FoF1-type ATP synthase, membrane subunit b or b' (COG0711; EC 7.1.2.2): MB46_RS01340 (WP_058945547.1, 604 aa), MB46_RS10860 (WP_044571617.1, 183 aa)
  ATP + H2O + 4 H(+)(in) = ADP + phosphate + 5 H(+)(out)
- AtpE, FoF1-type ATP synthase, membrane subunit c/Archaeal/vacuolar-type H+-ATPase, subunit K (COG0636; EC 7.1.2.2): MB46_RS10865 (WP_044571619.1, 71 aa)
  ATP + H2O + 4 H(+)(in) = ADP + phosphate + 5 H(+)(out)
Not found in this genome: AtpI (COG3312), AtpZ (COG5336), Atp1 (COG5756), AtpR (COG5757)
